# HOXA9
Organism: Homo sapiens

Predicted complexes listed under this subunit:
1. HOXA9, KLHL21 [hu.MAP3]
2. HOXD10, HOXA9, KLHL21 [hu.MAP3]
3. HOXD10, HOXA9, KLHL29, KLHL21 [hu.MAP3]